Gluconeogenesis in Paeniclostridium sordellii AM370

Genome GCF_002865995.1 (Clostridia); 3 of 6 orthologous groups present.

- PpsA, Phosphoenolpyruvate synthase/pyruvate phosphate dikinase (COG0574; EC 2.7.9.1;EC 2.7.9.2): RSJ16_RS03715 (WP_101508220.1, 872 aa)
  pyruvate + phosphate + ATP = phosphoenolpyruvate + AMP + diphosphate + H(+); pyruvate + ATP + H2O = phosphoenolpyruvate + AMP + phosphate + 2 H(+)
- PckA, Phosphoenolpyruvate carboxykinase, ATP-dependent (COG1866; EC 4.1.1.49): RSJ16_RS05185 (WP_101508340.1, 510 aa)
  oxaloacetate + ATP = phosphoenolpyruvate + ADP + CO2
- FbpC, Fructose-1,6-bisphosphatase (COG3855; EC 3.1.3.11): RSJ16_RS07100 (WP_057536020.1, 659 aa)
  beta-D-fructose 1,6-bisphosphate + H2O = beta-D-fructose 6-phosphate + phosphate
Not found in this genome: PckG (COG1274), Fbp (COG0158), SuhB (COG0483)
